Carbohydrate-active enzymes of one genome, by CAZy family (locus or protein name [GenBank protein]).
Glycoside Hydrolases (GH) in 29 proteins; GlycosylTransferases (GT) in 50 proteins; Carbohydrate Esterases (CE) in 15 proteins; Carbohydrate-Binding Modules (CBM) in 5 proteins

GH3
  NF84_22765 [AIV27130.1]
  NF84_23110 [AIV27191.1]
GH5
  NF84_10080 [AIV27416.1]
  NF84_01515 [AIV23476.1]
GH6
  NF84_01480 [AIV23471.1]
GH13
  NF84_12665 [AIV25342.1]
  NF84_06840 [AIV24386.1]
  NF84_14460 [AIV25668.1]
  NF84_07575 [AIV24516.1]
GH15
  NF84_13885 [AIV25567.1]
  NF84_07970 [AIV24584.1]
GH16
  NF84_22400 [AIV27064.1]
  NF84_12290 [AIV25276.1]
GH38
  NF84_20765 [AIV26778.1]
GH57
  NF84_17695 [AIV26228.1]
GH65
  NF84_19980 [AIV26634.1]
GH76
  NF84_22110 [AIV27018.1]
GH77
  NF84_13120 [AIV25427.1]
GH92
  NF84_21005 [AIV26817.1]
GH176
  NF84_04455 [AIV23987.1]
GHnc
  NF84_17410 [AIV27554.1]
  NF84_12555 [AIV25323.1]
  NF84_05095 [AIV24097.1]
  NF84_03095 [AIV23751.1]
  NF84_07680 (fragment) [AIV24533.1]
GT1
  NF84_16615 [AIV26037.1]
  NF84_14720 [AIV25711.1]
  NF84_18245 [AIV26325.1]
  NF84_14735 [AIV25713.1]
  NF84_12225 [AIV25263.1]
  NF84_16510 [AIV27541.1]
  NF84_14700 [AIV25707.1]
GT2
  NF84_20585 [AIV26746.1]
  NF84_14685 [AIV25704.1]
  NF84_11030 [AIV25084.1]
  NF84_01130 [AIV23412.1]
  NF84_18695 [AIV26405.1]
  NF84_18680 [AIV26402.1]
  NF84_00995 [AIV23387.1]
  NF84_02335 [AIV23612.1]
  NF84_21230 [AIV26857.1]
  NF84_14675 (fragment) [AIV25702.1]
  NF84_19400 [AIV26533.1]
GT4
  NF84_18590 [AIV27575.1]
  NF84_12265 [AIV25271.1]
  NF84_04965 [AIV24075.1]
  NF84_18675 [AIV26401.1]
  NF84_06050 [AIV24267.1]
  NF84_22875 [AIV27150.1]
  NF84_15805 [AIV25897.1]
  NF84_09640 [AIV24853.1]
  NF84_04450 [AIV23986.1]
  NF84_21135 [AIV26838.1]
  NF84_17700 [AIV26229.1]
  NF84_10365 [AIV24974.1]
  NF84_21510 [AIV26906.1]
GT9
  NF84_18720 [AIV26409.1]
  NF84_18700 [AIV27576.1]
GT20
  NF84_03025 [AIV23739.1]
GT28
  NF84_10510 [AIV24998.1]
GT35
  NF84_06845 [AIV24387.1]
GT39
  NF84_04910 [AIV24065.1]
GT51
  NF84_00350 [AIV23272.1]
  NF84_02060 [AIV23569.1]
GT53
  NF84_01065 [AIV23399.1]
  NF84_01090 [AIV23404.1]
  NF84_01070 [AIV23400.1]
GT81
  NF84_06030 [AIV24264.1]
GT83
  NF84_22395 [AIV27063.1]
  NF84_14105 [AIV25607.1]
GT85
  NF84_01095 [AIV23405.1]
GT87
  NF84_05760 (PimE) [AIV24218.1]
  NF84_10400 [AIV24979.1]
GT89
  NF84_01010 [AIV23390.1]
GTnc
  NF84_18670 [AIV26400.1]
CE1
  NF84_01020 [AIV27243.1]
  NF84_12545 [AIV25321.1]
  NF84_01015 [AIV23391.1]
CE4
  NF84_05375 [AIV24149.1]
CE5
  NF84_19650 [AIV27590.1]
  NF84_13240 [AIV25451.1]
  NF84_12285 [AIV25275.1]
  NF84_09765 [AIV24875.1]
  NF84_20180 [AIV26671.1]
  NF84_01690 [AIV23509.1]
  NF84_20175 [AIV26670.1]
  NF84_12195 [AIV25257.1]
CE9
  NF84_19770 [AIV26599.1]
CE14
  NF84_05315 [AIV24138.1]
  NF84_05815 [AIV24227.1]
CBM2
  NF84_12055 [AIV25230.1]
CBM48+GH13
  NF84_14465 [AIV25669.1]
  NF84_18765 [AIV26418.1]
  NF84_06835 [AIV24385.1]
  NF84_14455 [AIV25667.1]

Name of this entry: Mycobacterium avium subsp. avium DJO-44271.